ecModel_batch_curated (Yeast-Species-GEMs, ec_Tetrapisispora_blattae_GEM): Fatty acid metabolism
Organism: Henningerozyma blattae
142 reactions and 21 genes.

reaction | equation | compartment | EC | gene rule | PMID
r_0100: acetyl-CoA C-acyltransferase (palmitoyl-CoA) | 3-oxooctadecanoyl-CoA + CoA => acetyl-CoA + palmitoyl-CoA | peroxisome | 2.3.1.16 | I2H4D5_TETBL | -
r_0123: acyl-CoA oxidase (hexadecanoyl-CoA) | oxygen + palmitoyl-CoA => hexadec-2-enoyl-CoA + hydrogen peroxide | peroxisome | 1.3.3.6 | I2H9C7_TETBL | -
r_0402_REV: fatty-acid--CoA ligase (hexadecanoate) (reversible) | AMP + diphosphate + palmitoyl-CoA => ATP + CoA + palmitate | peroxisome | 6.2.1.3 | I2H3J1_TETBL | -
r_0402: fatty-acid--CoA ligase (hexadecanoate) | ATP + CoA + palmitate => AMP + diphosphate + palmitoyl-CoA | peroxisome | 6.2.1.3 | I2H3J1_TETBL | -
r_0101: acetyl-CoA C-acyltransferase (tetracosanoyl-CoA) | 3-oxohexacosanoyl-CoA + CoA => acetyl-CoA + tetracosanoyl-CoA | peroxisome | 2.3.1.16 | I2H4D5_TETBL | -
r_2241: acyl-CoA oxidase (tetracosanoyl-CoA) | oxygen + tetracosanoyl-CoA => hydrogen peroxide + trans-tetracos-2-enoyl-CoA | peroxisome | 1.3.3.6 | I2H9C7_TETBL | -
r_0102: acetyl-CoA C-acyltransferase (myristoyl-CoA) | 3-oxopalmitoyl-CoA + CoA => acetyl-CoA + myristoyl-CoA | peroxisome | 2.3.1.16 | I2H4D5_TETBL | -
r_0125: acyl-CoA oxidase (tetradecanoyl-CoA) | myristoyl-CoA + oxygen => hydrogen peroxide + trans-tetradec-2-enoyl-CoA | peroxisome | 1.3.3.6 | I2H9C7_TETBL | -
r_0412_REV: fatty-acid--CoA ligase (tetradecanoate) (reversible) | AMP + diphosphate + myristoyl-CoA => ATP + CoA + myristate | peroxisome | 6.2.1.3 | I2H3J1_TETBL | -
r_0412: fatty-acid--CoA ligase (tetradecanoate) | ATP + CoA + myristate => AMP + diphosphate + myristoyl-CoA | peroxisome | 6.2.1.3 | I2H3J1_TETBL | -
r_0105: acetyl-CoA C-acyltransferase (lauroyl-CoA) | 3-oxotetradecanoyl-CoA + CoA => acetyl-CoA + lauroyl-CoA | peroxisome | 2.3.1.16 | I2H4D5_TETBL | -
r_0121: acyl-CoA oxidase (dodecanoyl-CoA) | lauroyl-CoA + oxygen => hydrogen peroxide + trans-dodec-2-enoyl-CoA | peroxisome | 1.3.3.6 | I2H9C7_TETBL | -
r_0400_REV: fatty-acid--CoA ligase (dodecanoate) (reversible) | AMP + diphosphate + lauroyl-CoA => ATP + CoA + laurate | peroxisome | 6.2.1.3 | I2H3J1_TETBL | -
r_0400: fatty-acid--CoA ligase (dodecanoate) | ATP + CoA + laurate => AMP + diphosphate + lauroyl-CoA | peroxisome | 6.2.1.3 | I2H3J1_TETBL | -
r_0106: acetyl-CoA C-acyltransferase (octanoyl-CoA) | 3-oxodecanoyl-CoA + CoA => acetyl-CoA + octanoyl-CoA | peroxisome | 2.3.1.16 | I2H4D5_TETBL | -
r_2238: acyl-CoA oxidase (octanoyl-CoA) | octanoyl-CoA + oxygen => hydrogen peroxide + trans-oct-2-enoyl-CoA | peroxisome | 1.3.3.6 | I2H9C7_TETBL | -
r_0410_REV: fatty-acid--CoA ligase (octanoate) (reversible) | AMP + diphosphate + octanoyl-CoA => ATP + CoA + octanoate | peroxisome | 6.2.1.3 | I2H3J1_TETBL | -
r_0410: fatty-acid--CoA ligase (octanoate) | ATP + CoA + octanoate => AMP + diphosphate + octanoyl-CoA | peroxisome | 6.2.1.3 | I2H3J1_TETBL | -
r_0107: acetyl-CoA C-acyltransferase (decanoyl-CoA) | 3-oxolauroyl-CoA + CoA => acetyl-CoA + decanoyl-CoA | peroxisome | 2.3.1.16 | I2H4D5_TETBL | -
r_0120: acyl-CoA oxidase (decanoyl-CoA) | decanoyl-CoA + oxygen => hydrogen peroxide + trans-dec-2-enoyl-CoA | peroxisome | 1.3.3.6 | I2H9C7_TETBL | -
r_0399_REV: fatty-acid--CoA ligase (decanoate) (reversible) | AMP + decanoyl-CoA + diphosphate => ATP + CoA + decanoate | peroxisome | 6.2.1.3 | I2H3J1_TETBL | -
r_0399: fatty-acid--CoA ligase (decanoate) | ATP + CoA + decanoate => AMP + decanoyl-CoA + diphosphate | peroxisome | 6.2.1.3 | I2H3J1_TETBL | -
r_0122: acyl-CoA oxidase (hexacosanoyl-CoA) | hexacosanoyl-CoA + oxygen => hydrogen peroxide + trans-hexacos-2-enoyl-CoA | peroxisome | 1.3.3.6 | I2H9C7_TETBL | -
r_2151: enoyl-ACP reductase (butanoyl-ACP) | H+ + NADPH + trans-but-2-enoyl-ACP => NADP(+) + butanoyl-ACP | mitochondrion | 1.3.1.104 | I2H773_TETBL | -
r_2143: B-ketoacyl-ACP synthase (3-oxo-hexanoyl-ACP) | carboxyacetyl-ACP + H+ + butanoyl-ACP => CO2 + ACP1 + 3-oxo-hexanoyl-ACP | mitochondrion | 2.3.1.41 | I2H1K7_TETBL and I2H550_TETBL | -
r_0721: malonyl-CoA-ACP transacylase | malonyl-CoA + ACP1 => carboxyacetyl-ACP + CoA | mitochondrion | 2.3.1.39 | I2H550_TETBL and I2GYN9_TETBL | -
r_2142: B-ketoacyl-ACP synthase (acetoacetyl-ACP) | acetyl-ACP + carboxyacetyl-ACP + H+ => CO2 + ACP1 + acetoacetyl-ACP | mitochondrion | 2.3.1.41 | I2H1K7_TETBL and I2H550_TETBL | -
r_2145: 3-oxoacyl-ACP reductase (3-hydroxybutanoyl-ACP) | H+ + NADPH + acetoacetyl-ACP => NADP(+) + 3-hydroxybutanoyl-ACP | mitochondrion | 1.1.1.100 | I2H6X6_TETBL | -
r_2144: B-ketoacyl-ACP synthase (3-oxo-octanoyl-ACP) | carboxyacetyl-ACP + H+ + hexanoyl-ACP => CO2 + ACP1 + 3-oxo-octanoyl-ACP | mitochondrion | 2.3.1.41 | I2H1K7_TETBL and I2H550_TETBL | -
r_2147: 3-oxoacyl-ACP reductase (3-hydroxyoctanoyl-ACP) | H+ + NADPH + 3-oxo-octanoyl-ACP => NADP(+) + 3-hydroxyoctanoyl-ACP | mitochondrion | 1.1.1.100 | I2H6X6_TETBL | -
r_0721_REV: malonyl-CoA-ACP transacylase (reversible) | carboxyacetyl-ACP + CoA => malonyl-CoA + ACP1 | mitochondrion | 2.3.1.39 | I2H550_TETBL and I2GYN9_TETBL | -
r_2146: 3-oxoacyl-ACP reductase (3-hydroxyhexanoyl-ACP) | H+ + NADPH + 3-oxo-hexanoyl-ACP => NADP(+) + 3-hydroxyhexanoyl-ACP | mitochondrion | 1.1.1.100 | I2H6X6_TETBL | -
r_2152: enoyl-ACP reductase (hexanoyl-ACP) | H+ + NADPH + trans-hex-2-enoyl-ACP => NADP(+) + hexanoyl-ACP | mitochondrion | 1.3.1.104 | I2H773_TETBL | -
r_2153: enoyl-ACP reductase (octanoyl-ACP) | H+ + NADPH + trans-oct-2-enoyl-ACP => NADP(+) + octanoyl-ACP | mitochondrion | 1.3.1.104 | I2H773_TETBL | -
r_2283: acetyl-CoA C-acyltransferase (acetyl-CoA) | CoA + acetoacetyl-CoA => 2 acetyl-CoA | peroxisome | 2.3.1.16 | I2H4D5_TETBL | -
r_2284: acetyl-CoA C-acyltransferase (butanoyl-CoA) | CoA + 3-oxohexanoyl-CoA => acetyl-CoA + butanoyl-CoA | peroxisome | 2.3.1.16 | I2H4D5_TETBL | -
r_2236: acyl-CoA oxidase (butanoyl-CoA) | oxygen + butanoyl-CoA => hydrogen peroxide + but-2-enoyl-CoA | peroxisome | 1.3.3.6 | I2H9C7_TETBL | -
r_2285: acetyl-CoA C-acyltransferase (hexanoyl-CoA) | CoA + 3-oxooctanoyl-CoA => acetyl-CoA + hexanoyl-CoA | peroxisome | 2.3.1.16 | I2H4D5_TETBL | -
r_2237: acyl-CoA oxidase (hexanoyl-CoA) | oxygen + hexanoyl-CoA => hydrogen peroxide + trans-hex-2-enoyl-CoA | peroxisome | 1.3.3.6 | I2H9C7_TETBL | -
r_2286: acetyl-CoA C-acyltransferase (stearoyl-CoA) | CoA + 3-oxoicosanoyl-CoA => acetyl-CoA + stearoyl-CoA | peroxisome | 2.3.1.16 | I2H4D5_TETBL | -
r_0124: acyl-CoA oxidase (octadecanoyl-CoA) | oxygen + stearoyl-CoA => hydrogen peroxide + trans-octadec-2-enoyl-CoA | peroxisome | 1.3.3.6 | I2H9C7_TETBL | -
r_2207_REV: fatty-acid--CoA ligase (octadecanoate), peroxisome (reversible) | AMP + diphosphate + stearoyl-CoA => ATP + CoA + stearate | peroxisome | 6.2.1.3 | I2H3J1_TETBL | -
r_2207: fatty-acid--CoA ligase (octadecanoate), peroxisome | ATP + CoA + stearate => AMP + diphosphate + stearoyl-CoA | peroxisome | 6.2.1.3 | I2H3J1_TETBL | -
r_2287: acetyl-CoA C-acyltransferase (icosanoyl-CoA) | CoA + 3-oxodocosanoyl-CoA => acetyl-CoA + icosanoyl-CoA | peroxisome | 2.3.1.16 | I2H4D5_TETBL | -
r_2239: acyl-CoA oxidase (icosanoyl-CoA) | oxygen + icosanoyl-CoA => hydrogen peroxide + trans-icos-2-enoyl-CoA | peroxisome | 1.3.3.6 | I2H9C7_TETBL | -
r_2288: acetyl-CoA C-acyltransferase (docosanoyl-CoA) | CoA + 3-oxotetracosanoyl-CoA => acetyl-CoA + docosanoyl-CoA | peroxisome | 2.3.1.16 | I2H4D5_TETBL | -
r_2240: acyl-CoA oxidase (docosanoyl-CoA) | oxygen + docosanoyl-CoA => hydrogen peroxide + trans-docos-2-enoyl-CoA | peroxisome | 1.3.3.6 | I2H9C7_TETBL | -
r_2289: acetyl-CoA C-acyltransferase (cis-tetradec-7-enoyl-CoA) | CoA + 3-oxo-cis-hexadec-9-enoyl-CoA => acetyl-CoA + cis-tetradec-7-enoyl-CoA | peroxisome | 2.3.1.16 | I2H4D5_TETBL | -
r_2243: acyl-CoA oxidase (cis-tetradec-7-enoyl-CoA) | oxygen + cis-tetradec-7-enoyl-CoA => hydrogen peroxide + trans-2,cis-7-tetradecadienoyl-CoA | peroxisome | 1.3.3.6 | I2H9C7_TETBL | -
r_2290: acetyl-CoA C-acyltransferase (cis-dodec-5-enoyl-CoA) | CoA + 3-oxo-cis-tetradec-7-enoyl-CoA => acetyl-CoA + cis-dodec-5-enoyl-CoA | peroxisome | 2.3.1.16 | I2H4D5_TETBL | -
r_2244: acyl-CoA oxidase (cis-dodec-5-enoyl-CoA) | oxygen + cis-dodec-5-enoyl-CoA => hydrogen peroxide + trans-2,cis-5-dodecadienoyl-CoA | peroxisome | 1.3.3.6 | I2H9C7_TETBL | -
r_2291: acetyl-CoA C-acyltransferase (cis-dec-3-enoyl-CoA) | CoA + 3-oxo-cis-dodec-5-enoyl-CoA => acetyl-CoA + cis-dec-3-enoyl-CoA | peroxisome | 2.3.1.16 | I2H4D5_TETBL | -
r_2292: acetyl-CoA C-acyltransferase (cis-hexadec-7-enoyl-CoA) | CoA + 3-oxo-cis-octadec-9-enoyl-CoA => acetyl-CoA + cis-hexadec-7-enoyl-CoA | peroxisome | 2.3.1.16 | I2H4D5_TETBL | -
r_2246: acyl-CoA oxidase (cis-hexadec-7-enoyl-CoA) | oxygen + cis-hexadec-7-enoyl-CoA => hydrogen peroxide + trans-2,cis-7-hexadecadienoyl-CoA | peroxisome | 1.3.3.6 | I2H9C7_TETBL | -
r_2293: acetyl-CoA C-acyltransferase (cis-tetradec-5-enoyl-CoA) | CoA + 3-oxo-cis-hexadec-7-enoyl-CoA => acetyl-CoA + cis-tetradec-5-enoyl-CoA | peroxisome | 2.3.1.16 | I2H4D5_TETBL | -
r_2247: acyl-CoA oxidase (cis-tetradec-5-enoyl-CoA) | oxygen + cis-tetradec-5-enoyl-CoA => hydrogen peroxide + trans-2,cis-5-tetradecadienoyl-CoA | peroxisome | 1.3.3.6 | I2H9C7_TETBL | -
r_2294: acetyl-CoA C-acyltransferase (cis-dodec-3-enoyl-CoA) | CoA + 3-oxo-cis-tetradec-5-enoyl-CoA => acetyl-CoA + cis-dodec-3-enoyl-CoA | peroxisome | 2.3.1.16 | I2H4D5_TETBL | -
r_0103: acetyl-CoA C-acetyltransferase | 2 acetyl-CoA => acetoacetyl-CoA + CoA | cytoplasm | 2.3.1.9 | I2GV12_TETBL | -
r_0103_REV: acetyl-CoA C-acetyltransferase (reversible) | acetoacetyl-CoA + CoA => 2 acetyl-CoA | cytoplasm | 2.3.1.9 | I2GV12_TETBL | -
r_0109: acetyl-CoA carboxylase, reaction | acetyl-CoA + ATP + bicarbonate => ADP + H+ + malonyl-CoA + phosphate | cytoplasm | 6.3.4.14 | I2H5V8_TETBL and I2H6X2_TETBL | -
r_2140No1: fatty-acyl-CoA synthase (n-C16:0CoA) (No1) | acetyl-CoA + 21 H+ + 7 malonyl-CoA + 14 NADPH + 1.9444e-05 prot_I2H0W1 + 1.9444e-05 prot_I2H9B5 => 7 CO2 + 7 CoA + 7 H2O + 14 NADP(+) + palmitoyl-CoA | cytoplasm | - | I2H9B5_TETBL and I2H0W1_TETBL | -
r_2141No1: fatty-acyl-CoA synthase (n-C18:0CoA) (No1) | acetyl-CoA + 24 H+ + 8 malonyl-CoA + 16 NADPH + 2.2222e-05 prot_I2H0W1 + 2.2222e-05 prot_I2H9B5 => 8 CO2 + 8 CoA + 8 H2O + 16 NADP(+) + stearoyl-CoA | cytoplasm | - | I2H9B5_TETBL and I2H0W1_TETBL | -
r_0104: acetyl-CoA C-acetyltransferase | 2 acetyl-CoA => acetoacetyl-CoA + CoA | mitochondrion | 2.3.1.9 | I2GV12_TETBL | -
r_0104_REV: acetyl-CoA C-acetyltransferase (reversible) | acetoacetyl-CoA + CoA => 2 acetyl-CoA | mitochondrion | 2.3.1.9 | I2GV12_TETBL | -
r_0108: acetyl-Coa carboxylase | acetyl-CoA + ATP + bicarbonate => ADP + H+ + malonyl-CoA + phosphate | mitochondrion | 6.3.4.14, 6.4.1.2 | I2H6X2_TETBL | -
r_2175: trans-2-enoyl-CoA reductase (n-C14:0CoA) | H+ + NADPH + trans-tetradec-2-enoyl-CoA => myristoyl-CoA + NADP(+) | endoplasmic reticulum membrane | 1.3.1.93 | I2GY07_TETBL | -
r_2195_REV: fatty-acid--CoA ligase (tetradecanoate), ER membrane (reversible) | myristoyl-CoA + AMP + diphosphate => CoA + ATP + myristate | endoplasmic reticulum membrane | 6.2.1.3 | I2H2H1_TETBL or I2GYB4_TETBL | -
r_2195: fatty-acid--CoA ligase (tetradecanoate), ER membrane | CoA + ATP + myristate => myristoyl-CoA + AMP + diphosphate | endoplasmic reticulum membrane | 6.2.1.3 | I2H2H1_TETBL or I2GYB4_TETBL | -
r_2176: trans-2-enoyl-CoA reductase (n-C16:0CoA) | H+ + NADPH + trans-hexadec-2-enoyl-CoA => palmitoyl-CoA + NADP(+) | endoplasmic reticulum membrane | 1.3.1.93 | I2GY07_TETBL | -
r_2196_REV: fatty-acid--CoA ligase (hexadecanoate), ER membrane (reversible) | palmitoyl-CoA + AMP + diphosphate => CoA + ATP + palmitate | endoplasmic reticulum membrane | 6.2.1.3 | I2H2H1_TETBL or I2GYB4_TETBL | -
r_2196: fatty-acid--CoA ligase (hexadecanoate), ER membrane | CoA + ATP + palmitate => palmitoyl-CoA + AMP + diphosphate | endoplasmic reticulum membrane | 6.2.1.3 | I2H2H1_TETBL or I2GYB4_TETBL | -
r_2156No1: elongase II (3-oxooctadecanoyl-CoA) (No1) | malonyl-CoA [endoplasmic reticulum membrane] + H+ [endoplasmic reticulum membrane] + palmitoyl-CoA [endoplasmic reticulum membrane] + 3.8052e-05 prot_I2H9R8 [cytoplasm] => CO2 [endoplasmic reticulum membrane] + CoA [endoplasmic reticulum membrane] + 3-oxooctadecanoyl-CoA [endoplasmic reticulum membrane] | several | - | I2H9R8_TETBL | -
r_2182No1: palmitoyl-CoA desaturase (n-C16:0CoA -> n-C16:1CoA), ER membrane (No1) | H+ [endoplasmic reticulum membrane] + palmitoyl-CoA [endoplasmic reticulum membrane] + oxygen [endoplasmic reticulum membrane] + NADH [endoplasmic reticulum membrane] + 0.00055556 prot_I2H216 [cytoplasm] => 2 H2O [endoplasmic reticulum membrane] + palmitoleoyl-CoA(4-) [endoplasmic reticulum membrane] + NAD [endoplasmic reticulum membrane] | several | - | I2H216_TETBL | -
r_2197_REV: fatty-acid--CoA ligase (hexadecenoate), ER membrane (reversible) | palmitoleoyl-CoA(4-) + AMP + diphosphate => CoA + ATP + palmitoleate | endoplasmic reticulum membrane | 6.2.1.3 | I2H2H1_TETBL or I2GYB4_TETBL | -
r_2197: fatty-acid--CoA ligase (hexadecenoate), ER membrane | CoA + ATP + palmitoleate => palmitoleoyl-CoA(4-) + AMP + diphosphate | endoplasmic reticulum membrane | 6.2.1.3 | I2H2H1_TETBL or I2GYB4_TETBL | -
r_2177: trans-2-enoyl-CoA reductase (n-C18:0CoA) | H+ + NADPH + trans-octadec-2-enoyl-CoA => stearoyl-CoA + NADP(+) | endoplasmic reticulum membrane | 1.3.1.93 | I2GY07_TETBL | -
r_2198_REV: fatty-acid--CoA ligase (octadecanoate), ER membrane (reversible) | stearoyl-CoA + AMP + diphosphate => CoA + ATP + stearate | endoplasmic reticulum membrane | 6.2.1.3 | I2H2H1_TETBL or I2GYB4_TETBL | -
r_2198: fatty-acid--CoA ligase (octadecanoate), ER membrane | CoA + ATP + stearate => stearoyl-CoA + AMP + diphosphate | endoplasmic reticulum membrane | 6.2.1.3 | I2H2H1_TETBL or I2GYB4_TETBL | -
arm_r_2157: elongase II or III (3-oxoicosanoyl-CoA) (arm) | malonyl-CoA + H+ + stearoyl-CoA => pmet_r_2157 | endoplasmic reticulum membrane | - | I2H980_TETBL or I2H1Z8_TETBL or I2H9R8_TETBL | -
r_2157No1: elongase II or III (3-oxoicosanoyl-CoA) (No1) | pmet_r_2157 [endoplasmic reticulum membrane] + 3.8052e-05 prot_I2H980 [cytoplasm] => CO2 [endoplasmic reticulum membrane] + CoA [endoplasmic reticulum membrane] + 3-oxoicosanoyl-CoA [endoplasmic reticulum membrane] | several | - | I2H980_TETBL | -
r_2157No2: elongase II or III (3-oxoicosanoyl-CoA) (No2) | pmet_r_2157 [endoplasmic reticulum membrane] + 3.8052e-05 prot_I2H1Z8 [cytoplasm] => CO2 [endoplasmic reticulum membrane] + CoA [endoplasmic reticulum membrane] + 3-oxoicosanoyl-CoA [endoplasmic reticulum membrane] | several | - | I2H1Z8_TETBL | -
r_2157No3: elongase II or III (3-oxoicosanoyl-CoA) (No3) | 3.8052e-05 prot_I2H9R8 [cytoplasm] + pmet_r_2157 [endoplasmic reticulum membrane] => CO2 [endoplasmic reticulum membrane] + CoA [endoplasmic reticulum membrane] + 3-oxoicosanoyl-CoA [endoplasmic reticulum membrane] | several | - | I2H9R8_TETBL | -
r_2183No1: stearoyl-CoA desaturase (n-C18:0CoA -> n-C18:1CoA), ER membrane (No1) | H+ [endoplasmic reticulum membrane] + stearoyl-CoA [endoplasmic reticulum membrane] + oxygen [endoplasmic reticulum membrane] + NADH [endoplasmic reticulum membrane] + 0.00079365 prot_I2H216 [cytoplasm] => 2 H2O [endoplasmic reticulum membrane] + NAD [endoplasmic reticulum membrane] + oleoyl-CoA [endoplasmic reticulum membrane] | several | - | I2H216_TETBL | -
r_2199_REV: fatty-acid--CoA ligase (octadecenoate), ER membrane (reversible) | oleoyl-CoA + AMP + diphosphate => CoA + ATP + oleate | endoplasmic reticulum membrane | 6.2.1.3 | I2H2H1_TETBL or I2GYB4_TETBL | -
r_2199: fatty-acid--CoA ligase (octadecenoate), ER membrane | CoA + ATP + oleate => oleoyl-CoA + AMP + diphosphate | endoplasmic reticulum membrane | 6.2.1.3 | I2H2H1_TETBL or I2GYB4_TETBL | -
r_2178: trans-2-enoyl-CoA reductase (n-C20:0CoA) | H+ + NADPH + trans-icos-2-enoyl-CoA => icosanoyl-CoA + NADP(+) | endoplasmic reticulum membrane | 1.3.1.93 | I2GY07_TETBL | -
arm_r_2158: elongase II or III (3-oxodocosanoyl-CoA) (arm) | malonyl-CoA + H+ + icosanoyl-CoA => pmet_r_2158 | endoplasmic reticulum membrane | - | I2H980_TETBL or I2H1Z8_TETBL or I2H9R8_TETBL | -
r_2158No1: elongase II or III (3-oxodocosanoyl-CoA) (No1) | 3.8052e-05 prot_I2H980 [cytoplasm] + pmet_r_2158 [endoplasmic reticulum membrane] => CO2 [endoplasmic reticulum membrane] + CoA [endoplasmic reticulum membrane] + 3-oxodocosanoyl-CoA [endoplasmic reticulum membrane] | several | - | I2H980_TETBL | -
r_2158No2: elongase II or III (3-oxodocosanoyl-CoA) (No2) | 3.8052e-05 prot_I2H1Z8 [cytoplasm] + pmet_r_2158 [endoplasmic reticulum membrane] => CO2 [endoplasmic reticulum membrane] + CoA [endoplasmic reticulum membrane] + 3-oxodocosanoyl-CoA [endoplasmic reticulum membrane] | several | - | I2H1Z8_TETBL | -
r_2158No3: elongase II or III (3-oxodocosanoyl-CoA) (No3) | 3.8052e-05 prot_I2H9R8 [cytoplasm] + pmet_r_2158 [endoplasmic reticulum membrane] => CO2 [endoplasmic reticulum membrane] + CoA [endoplasmic reticulum membrane] + 3-oxodocosanoyl-CoA [endoplasmic reticulum membrane] | several | - | I2H9R8_TETBL | -
r_2179: trans-2-enoyl-CoA reductase (n-C22:0CoA) | H+ + NADPH + trans-docos-2-enoyl-CoA => docosanoyl-CoA + NADP(+) | endoplasmic reticulum membrane | 1.3.1.93 | I2GY07_TETBL | -
arm_r_2159: elongase II or III (3-oxotetracosanoyl-CoA) (arm) | malonyl-CoA + H+ + docosanoyl-CoA => pmet_r_2159 | endoplasmic reticulum membrane | - | I2H980_TETBL or I2H1Z8_TETBL or I2H9R8_TETBL | -
r_2159No1: elongase II or III (3-oxotetracosanoyl-CoA) (No1) | 3.8052e-05 prot_I2H980 [cytoplasm] + pmet_r_2159 [endoplasmic reticulum membrane] => CO2 [endoplasmic reticulum membrane] + CoA [endoplasmic reticulum membrane] + 3-oxotetracosanoyl-CoA [endoplasmic reticulum membrane] | several | - | I2H980_TETBL | -
r_2159No2: elongase II or III (3-oxotetracosanoyl-CoA) (No2) | 3.8052e-05 prot_I2H1Z8 [cytoplasm] + pmet_r_2159 [endoplasmic reticulum membrane] => CO2 [endoplasmic reticulum membrane] + CoA [endoplasmic reticulum membrane] + 3-oxotetracosanoyl-CoA [endoplasmic reticulum membrane] | several | - | I2H1Z8_TETBL | -
r_2159No3: elongase II or III (3-oxotetracosanoyl-CoA) (No3) | 3.8052e-05 prot_I2H9R8 [cytoplasm] + pmet_r_2159 [endoplasmic reticulum membrane] => CO2 [endoplasmic reticulum membrane] + CoA [endoplasmic reticulum membrane] + 3-oxotetracosanoyl-CoA [endoplasmic reticulum membrane] | several | - | I2H9R8_TETBL | -
r_2180: trans-2-enoyl-CoA reductase (n-C24:0CoA) | H+ + NADPH + trans-tetracos-2-enoyl-CoA => tetracosanoyl-CoA + NADP(+) | endoplasmic reticulum membrane | 1.3.1.93 | I2GY07_TETBL | -
arm_r_2160: elongase III (3-oxohexacosanoyl-CoA) (arm) | malonyl-CoA + H+ + tetracosanoyl-CoA => pmet_r_2160 | endoplasmic reticulum membrane | - | I2H980_TETBL or I2H1Z8_TETBL | -
r_2160No1: elongase III (3-oxohexacosanoyl-CoA) (No1) | 3.8052e-05 prot_I2H980 [cytoplasm] + pmet_r_2160 [endoplasmic reticulum membrane] => CO2 [endoplasmic reticulum membrane] + CoA [endoplasmic reticulum membrane] + 3-oxohexacosanoyl-CoA [endoplasmic reticulum membrane] | several | - | I2H980_TETBL | -
r_2160No2: elongase III (3-oxohexacosanoyl-CoA) (No2) | 3.8052e-05 prot_I2H1Z8 [cytoplasm] + pmet_r_2160 [endoplasmic reticulum membrane] => CO2 [endoplasmic reticulum membrane] + CoA [endoplasmic reticulum membrane] + 3-oxohexacosanoyl-CoA [endoplasmic reticulum membrane] | several | - | I2H1Z8_TETBL | -
r_2181: trans-2-enoyl-CoA reductase (n-C26:0CoA) | H+ + NADPH + trans-hexacos-2-enoyl-CoA => NADP(+) + hexacosanoyl-CoA | endoplasmic reticulum membrane | 1.3.1.93 | I2GY07_TETBL | -
r_2194: fatty-acid--CoA ligase (dodecanoate), ER membrane | CoA + ATP + laurate => lauroyl-CoA + AMP + diphosphate | endoplasmic reticulum membrane | 6.2.1.3 | I2H2H1_TETBL or I2GYB4_TETBL | -
r_2194_REV: fatty-acid--CoA ligase (dodecanoate), ER membrane (reversible) | lauroyl-CoA + AMP + diphosphate => CoA + ATP + laurate | endoplasmic reticulum membrane | 6.2.1.3 | I2H2H1_TETBL or I2GYB4_TETBL | -
r_2200: fatty-acid--CoA ligase (dodecanoate), lipid particle | CoA + ATP + laurate => diphosphate + AMP + lauroyl-CoA | lipid particle | 6.2.1.3 | I2H2H1_TETBL or I2GYB4_TETBL | -
r_2200_REV: fatty-acid--CoA ligase (dodecanoate), lipid particle (reversible) | diphosphate + AMP + lauroyl-CoA => CoA + ATP + laurate | lipid particle | 6.2.1.3 | I2H2H1_TETBL or I2GYB4_TETBL | -
r_2201: fatty-acid--CoA ligase (tetradecanoate), lipid particle | CoA + ATP + myristate => diphosphate + AMP + myristoyl-CoA | lipid particle | 6.2.1.3 | I2H2H1_TETBL or I2GYB4_TETBL | -
r_2201_REV: fatty-acid--CoA ligase (tetradecanoate), lipid particle (reversible) | diphosphate + AMP + myristoyl-CoA => CoA + ATP + myristate | lipid particle | 6.2.1.3 | I2H2H1_TETBL or I2GYB4_TETBL | -
r_2202: fatty-acid--CoA ligase (hexadecanoate), lipid particle | CoA + ATP + palmitate => diphosphate + AMP + palmitoyl-CoA | lipid particle | 6.2.1.3 | I2H2H1_TETBL or I2GYB4_TETBL | -
r_2202_REV: fatty-acid--CoA ligase (hexadecanoate), lipid particle (reversible) | diphosphate + AMP + palmitoyl-CoA => CoA + ATP + palmitate | lipid particle | 6.2.1.3 | I2H2H1_TETBL or I2GYB4_TETBL | -
r_2203: fatty-acid--CoA ligase (hexadecenoate), lipid particle | CoA + ATP + palmitoleate => diphosphate + AMP + palmitoleoyl-CoA(4-) | lipid particle | 6.2.1.3 | I2H2H1_TETBL or I2GYB4_TETBL | -
r_2203_REV: fatty-acid--CoA ligase (hexadecenoate), lipid particle (reversible) | diphosphate + AMP + palmitoleoyl-CoA(4-) => CoA + ATP + palmitoleate | lipid particle | 6.2.1.3 | I2H2H1_TETBL or I2GYB4_TETBL | -
r_2204: fatty-acid--CoA ligase (octadecanoate), lipid particle | CoA + ATP + stearate => diphosphate + AMP + stearoyl-CoA | lipid particle | 6.2.1.3 | I2H2H1_TETBL or I2GYB4_TETBL | -
r_2204_REV: fatty-acid--CoA ligase (octadecanoate), lipid particle (reversible) | diphosphate + AMP + stearoyl-CoA => CoA + ATP + stearate | lipid particle | 6.2.1.3 | I2H2H1_TETBL or I2GYB4_TETBL | -
r_2205: fatty-acid--CoA ligase (octadecenoate), lipid particle | CoA + ATP + oleate => diphosphate + AMP + oleoyl-CoA | lipid particle | 6.2.1.3 | I2H2H1_TETBL or I2GYB4_TETBL | -
r_2205_REV: fatty-acid--CoA ligase (octadecenoate), lipid particle (reversible) | diphosphate + AMP + oleoyl-CoA => CoA + ATP + oleate | lipid particle | 6.2.1.3 | I2H2H1_TETBL or I2GYB4_TETBL | -
r_2206: fatty-acid--CoA ligase (hexadecenoate), peroxisome | ATP + CoA + palmitoleate => AMP + diphosphate + palmitoleoyl-CoA(4-) | peroxisome | 6.2.1.3 | I2H3J1_TETBL | -
r_2242: acyl-CoA oxidase (palmitoleoyl-CoA) | oxygen + palmitoleoyl-CoA(4-) => hydrogen peroxide + trans-2,cis-9-hexadecadienoyl-CoA | peroxisome | 1.3.3.6 | I2H9C7_TETBL | -
r_2206_REV: fatty-acid--CoA ligase (hexadecenoate), peroxisome (reversible) | AMP + diphosphate + palmitoleoyl-CoA(4-) => ATP + CoA + palmitoleate | peroxisome | 6.2.1.3 | I2H3J1_TETBL | -
r_2208: fatty-acid--CoA ligase (octadecenoate), peroxisome | ATP + CoA + oleate => AMP + diphosphate + oleoyl-CoA | peroxisome | 6.2.1.3 | I2H3J1_TETBL | -
r_2245: acyl-CoA oxidase (oleoyl-CoA) | oleoyl-CoA + oxygen => hydrogen peroxide + trans-2,cis-9-octadecadienoyl-CoA | peroxisome | 1.3.3.6 | I2H9C7_TETBL | -
r_2208_REV: fatty-acid--CoA ligase (octadecenoate), peroxisome (reversible) | AMP + diphosphate + oleoyl-CoA => ATP + CoA + oleate | peroxisome | 6.2.1.3 | I2H3J1_TETBL | -
r_2209: fatty-acid--CoA ligase (arachidate), cell envelope | ATP + CoA + arachidate => AMP + diphosphate + icosanoyl-CoA | cell envelope | 6.2.1.3 | I2H2H1_TETBL or I2GYB4_TETBL | -
r_2209_REV: fatty-acid--CoA ligase (arachidate), cell envelope (reversible) | AMP + diphosphate + icosanoyl-CoA => ATP + CoA + arachidate | cell envelope | 6.2.1.3 | I2H2H1_TETBL or I2GYB4_TETBL | -
r_2210: fatty-acid--CoA ligase (behenate), cell envelope | ATP + CoA + behenate => AMP + diphosphate + docosanoyl-CoA | cell envelope | 6.2.1.3 | I2H2H1_TETBL or I2GYB4_TETBL | -
r_2210_REV: fatty-acid--CoA ligase (behenate), cell envelope (reversible) | AMP + diphosphate + docosanoyl-CoA => ATP + CoA + behenate | cell envelope | 6.2.1.3 | I2H2H1_TETBL or I2GYB4_TETBL | -
r_2211: fatty-acid--CoA ligase (lignoceric acid), cell envelope | ATP + CoA + lignoceric acid => AMP + diphosphate + tetracosanoyl-CoA | cell envelope | 6.2.1.3 | I2H2H1_TETBL or I2GYB4_TETBL | -
r_2211_REV: fatty-acid--CoA ligase (lignoceric acid), cell envelope (reversible) | AMP + diphosphate + tetracosanoyl-CoA => ATP + CoA + lignoceric acid | cell envelope | 6.2.1.3 | I2H2H1_TETBL or I2GYB4_TETBL | -
r_2212: fatty-acid--CoA ligase (cerotic acid), cell envelope | ATP + CoA + cerotic acid => AMP + diphosphate + hexacosanoyl-CoA | cell envelope | 6.2.1.3 | I2H2H1_TETBL or I2GYB4_TETBL | -
r_2212_REV: fatty-acid--CoA ligase (cerotic acid), cell envelope (reversible) | AMP + diphosphate + hexacosanoyl-CoA => ATP + CoA + cerotic acid | cell envelope | 6.2.1.3 | I2H2H1_TETBL or I2GYB4_TETBL | -
r_2168No1: B-hydroxyacyl-CoA dehydratase (trans-tetradec-2-enoyl-CoA) (No1) | (S)-3-hydroxytetradecanoyl-CoA [endoplasmic reticulum membrane] + 1.382e-10 prot_I2H147 [cytoplasm] => H2O [endoplasmic reticulum membrane] + trans-tetradec-2-enoyl-CoA [endoplasmic reticulum membrane] | several | - | I2H147_TETBL | -
r_2168_REVNo1: B-hydroxyacyl-CoA dehydratase (trans-tetradec-2-enoyl-CoA) (reversible) (No1) | H2O [endoplasmic reticulum membrane] + trans-tetradec-2-enoyl-CoA [endoplasmic reticulum membrane] + 1.382e-10 prot_I2H147 [cytoplasm] => (S)-3-hydroxytetradecanoyl-CoA [endoplasmic reticulum membrane] | several | - | I2H147_TETBL | -
r_2169No1: B-hydroxyacyl-CoA dehydratase (trans-hexadec-2-enoyl-CoA) (No1) | (S)-3-hydroxypalmitoyl-CoA [endoplasmic reticulum membrane] + 1.382e-10 prot_I2H147 [cytoplasm] => H2O [endoplasmic reticulum membrane] + trans-hexadec-2-enoyl-CoA [endoplasmic reticulum membrane] | several | - | I2H147_TETBL | -
r_2169_REVNo1: B-hydroxyacyl-CoA dehydratase (trans-hexadec-2-enoyl-CoA) (reversible) (No1) | H2O [endoplasmic reticulum membrane] + trans-hexadec-2-enoyl-CoA [endoplasmic reticulum membrane] + 1.382e-10 prot_I2H147 [cytoplasm] => (S)-3-hydroxypalmitoyl-CoA [endoplasmic reticulum membrane] | several | - | I2H147_TETBL | -
r_2170No1: B-hydroxyacyl-CoA dehydratase (trans-octadec-2-enoyl-CoA) (No1) | 3-hydroxyoctadecanoyl-CoA [endoplasmic reticulum membrane] + 1.382e-10 prot_I2H147 [cytoplasm] => H2O [endoplasmic reticulum membrane] + trans-octadec-2-enoyl-CoA [endoplasmic reticulum membrane] | several | - | I2H147_TETBL | -
r_2170_REVNo1: B-hydroxyacyl-CoA dehydratase (trans-octadec-2-enoyl-CoA) (reversible) (No1) | H2O [endoplasmic reticulum membrane] + trans-octadec-2-enoyl-CoA [endoplasmic reticulum membrane] + 1.382e-10 prot_I2H147 [cytoplasm] => 3-hydroxyoctadecanoyl-CoA [endoplasmic reticulum membrane] | several | - | I2H147_TETBL | -
r_2171No1: B-hydroxyacyl-CoA dehydratase (trans-icos-2-enoyl-CoA) (No1) | 3-hydroxyicosanoyl-CoA [endoplasmic reticulum membrane] + 1.382e-10 prot_I2H147 [cytoplasm] => H2O [endoplasmic reticulum membrane] + trans-icos-2-enoyl-CoA [endoplasmic reticulum membrane] | several | - | I2H147_TETBL | -
r_2171_REVNo1: B-hydroxyacyl-CoA dehydratase (trans-icos-2-enoyl-CoA) (reversible) (No1) | H2O [endoplasmic reticulum membrane] + trans-icos-2-enoyl-CoA [endoplasmic reticulum membrane] + 1.382e-10 prot_I2H147 [cytoplasm] => 3-hydroxyicosanoyl-CoA [endoplasmic reticulum membrane] | several | - | I2H147_TETBL | -
r_2172No1: B-hydroxyacyl-CoA dehydratase (trans-docos-2-enoyl-CoA) (No1) | 3-hydroxydocosanoyl-CoA [endoplasmic reticulum membrane] + 1.382e-10 prot_I2H147 [cytoplasm] => H2O [endoplasmic reticulum membrane] + trans-docos-2-enoyl-CoA [endoplasmic reticulum membrane] | several | - | I2H147_TETBL | -
r_2172_REVNo1: B-hydroxyacyl-CoA dehydratase (trans-docos-2-enoyl-CoA) (reversible) (No1) | H2O [endoplasmic reticulum membrane] + trans-docos-2-enoyl-CoA [endoplasmic reticulum membrane] + 1.382e-10 prot_I2H147 [cytoplasm] => 3-hydroxydocosanoyl-CoA [endoplasmic reticulum membrane] | several | - | I2H147_TETBL | -
r_2173No1: B-hydroxyacyl-CoA dehydratase (trans-tetracos-2-enoyl-CoA) (No1) | 3-hydroxytetracosanoyl-CoA [endoplasmic reticulum membrane] + 1.382e-10 prot_I2H147 [cytoplasm] => H2O [endoplasmic reticulum membrane] + trans-tetracos-2-enoyl-CoA [endoplasmic reticulum membrane] | several | - | I2H147_TETBL | -
r_2173_REVNo1: B-hydroxyacyl-CoA dehydratase (trans-tetracos-2-enoyl-CoA) (reversible) (No1) | H2O [endoplasmic reticulum membrane] + trans-tetracos-2-enoyl-CoA [endoplasmic reticulum membrane] + 1.382e-10 prot_I2H147 [cytoplasm] => 3-hydroxytetracosanoyl-CoA [endoplasmic reticulum membrane] | several | - | I2H147_TETBL | -
r_2174No1: B-hydroxyacyl-CoA dehydratase (trans-hexacos-2-enoyl-CoA) (No1) | (S)-3-hydroxyhexacosanoyl-CoA [endoplasmic reticulum membrane] + 1.382e-10 prot_I2H147 [cytoplasm] => H2O [endoplasmic reticulum membrane] + trans-hexacos-2-enoyl-CoA [endoplasmic reticulum membrane] | several | - | I2H147_TETBL | -
r_2174_REVNo1: B-hydroxyacyl-CoA dehydratase (trans-hexacos-2-enoyl-CoA) (reversible) (No1) | H2O [endoplasmic reticulum membrane] + trans-hexacos-2-enoyl-CoA [endoplasmic reticulum membrane] + 1.382e-10 prot_I2H147 [cytoplasm] => (S)-3-hydroxyhexacosanoyl-CoA [endoplasmic reticulum membrane] | several | - | I2H147_TETBL | -